A KEGG organism pathway
Organism: Delftia lacustris (Prokaryotes > Bacteria > Betaproteobacteria > Delftia)
Derived from the reference map by orthology, which does not show that the pathway is active here.

## Reaction sequence 1
(1) Pyruvate => (S)-2-Acetolactate. (S)-2-Acetolactate + CO2 <=> 2 Pyruvate (R00226, EC 2.2.1.6). Catalysed by acetolactate synthase I/II/III large subunit: I6G47_12800, I6G47_19520, I6G47_19830, I6G47_31745; acetolactate synthase I/III small subunit: ilvN (I6G47_31750).
(2) (S)-2-Acetolactate <=> 3-Hydroxy-3-methyl-2-oxobutanoic acid (R05071, EC 1.1.1.86). Catalysed by ketol-acid reductoisomerase: ilvC (I6G47_31755).
(3) 3-Hydroxy-3-methyl-2-oxobutanoic acid <=> (R)-2,3-Dihydroxy-3-methylbutanoate. (R)-2,3-Dihydroxy-3-methylbutanoate + NADP+ <=> 3-Hydroxy-3-methyl-2-oxobutanoic acid + NADPH + H+ (R04440, EC 1.1.1.86). Catalysed by ketol-acid reductoisomerase: ilvC.
  Alternative to steps 2-3: (S)-2-Acetolactate => (R)-2,3-Dihydroxy-3-methylbutanoate. (R)-2,3-Dihydroxy-3-methylbutanoate + NADP+ <=> (S)-2-Acetolactate + NADPH + H+ (R04439, EC 1.1.1.86). Catalysed by ketol-acid reductoisomerase: ilvC.
(4) (R)-2,3-Dihydroxy-3-methylbutanoate => 3-Methyl-2-oxobutanoic acid. (R)-2,3-Dihydroxy-3-methylbutanoate <=> 3-Methyl-2-oxobutanoic acid + H2O (R04441, EC 4.2.1.9). Catalysed by dihydroxy-acid dehydratase: ilvD (I6G47_08650), ilvD (I6G47_10445), I6G47_11960.
(5) 3-Methyl-2-oxobutanoic acid => L-Valine. L-Valine + 2-Oxoglutarate <=> 3-Methyl-2-oxobutanoic acid + L-Glutamate (R01214, EC 2.6.1.42). Catalysed by branched-chain amino acid aminotransferase: I6G47_23860.
(6) New starting compound: 2-Oxobutanoate => (S)-2-Aceto-2-hydroxybutanoate. Pyruvate + 2-Oxobutanoate <=> (S)-2-Aceto-2-hydroxybutanoate + CO2 (R08648, EC 2.2.1.6). Catalysed by acetolactate synthase I/II/III large subunit: I6G47_12800, I6G47_19520, I6G47_19830, I6G47_31745; acetolactate synthase I/III small subunit: ilvN.
(7) (S)-2-Aceto-2-hydroxybutanoate <=> (R)-3-Hydroxy-3-methyl-2-oxopentanoate (R05069, EC 1.1.1.86). Catalysed by ketol-acid reductoisomerase: ilvC.
(8) (R)-3-Hydroxy-3-methyl-2-oxopentanoate <=> (R)-2,3-Dihydroxy-3-methylpentanoate. (R)-2,3-Dihydroxy-3-methylpentanoate + NADP+ <=> (R)-3-Hydroxy-3-methyl-2-oxopentanoate + NADPH + H+ (R05068, EC 1.1.1.86). Catalysed by ketol-acid reductoisomerase: ilvC.
(9) (R)-2,3-Dihydroxy-3-methylpentanoate => (S)-3-Methyl-2-oxopentanoic acid. (R)-2,3-Dihydroxy-3-methylpentanoate <=> (S)-3-Methyl-2-oxopentanoic acid + H2O (R05070, EC 4.2.1.9). Catalysed by dihydroxy-acid dehydratase: ilvD, I6G47_11960.
(10) (S)-3-Methyl-2-oxopentanoic acid => L-Isoleucine. L-Isoleucine + 2-Oxoglutarate <=> (S)-3-Methyl-2-oxopentanoic acid + L-Glutamate (R02199, EC 2.6.1.42). Catalysed by branched-chain amino acid aminotransferase: I6G47_23860.

## Reaction sequence 2
(1) 3-Methyl-2-oxobutanoic acid + Acetyl-CoA => alpha-Isopropylmalate. alpha-Isopropylmalate + CoA <=> Acetyl-CoA + 3-Methyl-2-oxobutanoic acid + H2O (R01213, EC 2.3.3.13). Catalysed by 2-isopropylmalate synthase: I6G47_29430, leuA (I6G47_31765), I6G47_31770.
(2) alpha-Isopropylmalate <=> (2R,3S)-3-Isopropylmalate. alpha-Isopropylmalate <=> 2-Isopropylmaleate + H2O (R03968, EC 4.2.1.33). Catalysed by 3-isopropylmalate/(R)-2-methylmalate dehydratase large subunit: leuC (I6G47_29845); 3-isopropylmalate/(R)-2-methylmalate dehydratase small subunit: leuD (I6G47_29835). Then: (2R,3S)-3-Isopropylmalate <=> 2-Isopropylmaleate + H2O (R04001, EC 4.2.1.33). Catalysed by 3-isopropylmalate/(R)-2-methylmalate dehydratase large subunit: leuC; 3-isopropylmalate/(R)-2-methylmalate dehydratase small subunit: leuD.
(3) (2R,3S)-3-Isopropylmalate => 4-Methyl-2-oxopentanoate. (2R,3S)-3-Isopropylmalate + NAD+ <=> (2S)-2-Isopropyl-3-oxosuccinate + NADH + H+ (R04426, EC 1.1.1.85). Catalysed by 3-isopropylmalate dehydrogenase: leuB (I6G47_29830). Then: 4-Methyl-2-oxopentanoate + CO2 <=> (2S)-2-Isopropyl-3-oxosuccinate (R01652). Non-enzymatic.

## Reaction sequence 3 (genes listed for only part of it)
(1) Pyruvate => (R)-2-Methylmalate. Reaction R07399. No gene is listed for this step.
(2) (R)-2-Methylmalate => 2-Methylmaleate. (R)-2-Methylmalate <=> 2-Methylmaleate + H2O (R03896, EC 4.2.1.35). Catalysed by 3-isopropylmalate/(R)-2-methylmalate dehydratase large subunit: leuC; 3-isopropylmalate/(R)-2-methylmalate dehydratase small subunit: leuD.
(3) 2-Methylmaleate => D-erythro-3-Methylmalate. 2-Methylmaleate + H2O <=> D-erythro-3-Methylmalate (R03898, EC 4.2.1.35). Catalysed by 3-isopropylmalate/(R)-2-methylmalate dehydratase large subunit: leuC; 3-isopropylmalate/(R)-2-methylmalate dehydratase small subunit: leuD.
(4) D-erythro-3-Methylmalate => 2-Oxobutanoate. 2-Oxobutanoate + CO2 + NADH + H+ <=> D-erythro-3-Methylmalate + NAD+ (R00994, EC 1.1.1.85). Catalysed by 3-isopropylmalate dehydrogenase: leuB.

## Further reactions
  L-Threonine => 2-Oxobutanoate. L-Threonine <=> 2-Oxobutanoate + Ammonia (R00996, EC 4.3.1.19). Catalysed by threonine dehydratase: I6G47_22280, ilvA (I6G47_27190); L-serine/L-threonine ammonia-lyase: I6G47_06145.
  3-Methyl-2-oxobutanoic acid <=> L-Valine. L-Valine + Pyruvate <=> 3-Methyl-2-oxobutanoic acid + L-Alanine (R01215, EC 2.6.1.66). Catalysed by alanine-synthesizing transaminase: I6G47_29920.
  L-Leucine <=> 4-Methyl-2-oxopentanoate. L-Leucine + 2-Oxoglutarate <=> 4-Methyl-2-oxopentanoate + L-Glutamate (R01090, EC 2.6.1.42). Catalysed by branched-chain amino acid aminotransferase: I6G47_23860.

## Compounds on the reference map, across all species
Pyruvate; Acetyl-CoA; 2-Oxobutanoate; L-Leucine; 3-Methyl-2-oxobutanoic acid; L-Valine; L-Threonine; 4-Methyl-2-oxopentanoate; L-Isoleucine; (S)-3-Methyl-2-oxopentanoic acid; 2-Methylmaleate; alpha-Isopropylmalate; (R)-2-Methylmalate; 2-Isopropylmaleate; 3-Hydroxy-3-methyl-2-oxobutanoic acid; (2S)-2-Isopropyl-3-oxosuccinate; (R)-2,3-Dihydroxy-3-methylbutanoate; (2R,3S)-3-Isopropylmalate; (S)-2-Aceto-2-hydroxybutanoate; (R)-2,3-Dihydroxy-3-methylpentanoate; (S)-2-Acetolactate; D-erythro-3-Methylmalate; (R)-3-Hydroxy-3-methyl-2-oxopentanoate

The pathway described above: Valine, leucine and isoleucine biosynthesis - Delftia lacustris
KEGG pathway dla00290
Class: Metabolism > Amino acid metabolism

## Modules complete in this genome
  Valine/isoleucine biosynthesis, pyruvate => valine / 2-oxobutanoate => isoleucine (M00019)
  Isoleucine biosynthesis, threonine => 2-oxobutanoate => isoleucine (M00570)
  Leucine biosynthesis, 2-oxoisovalerate => 2-oxoisocaproate (M00432)

## Related pathways
  Glycine, serine and threonine metabolism; Valine, leucine and isoleucine degradation; Pyruvate metabolism
